Organism: Pedobacter metabolipauper. Proteins placed by automatic annotation (unreviewed entries).

Sub-pathway: glycine from L-serine
Step 1 of 1: glycine hydroxymethyltransferase (EC 2.1.2.1). Genes: glyA (ATK78_2208, A0A4R6SX85)
  (6R)-5,10-methylene-5,6,7,8-tetrahydrofolate + glycine + H2O = (6S)-5,6,7,8-tetrahydrofolate + L-serine [RHEA:15481]

Pathway: glycine biosynthesis (amino-acid biosynthesis) in Pedobacter metabolipauper.
